# Protein homeostasis > ubiquitin-proteasome system > ubiquitin-fold protein conjugation > HUB conjugation

Organism: Anthoceros agrestis
Source: MapMan bin assignment (PLAZA 5.0)

Protein homeostasis > ubiquitin-proteasome system > ubiquitin-fold protein conjugation > HUB conjugation > ubiquitin-fold protein (HUB) (1):
AagrBONN_evm.TU.Sc2ySwM_369.241

Identifier: 19.2.2.4
Parent bin: Protein homeostasis > ubiquitin-proteasome system > ubiquitin-fold protein conjugation
Child terms with annotated genes: Protein homeostasis > ubiquitin-proteasome system > ubiquitin-fold protein conjugation > HUB conjugation > ubiquitin-fold protein (HUB) (1)
